AMP biosynthesis via salvage pathway in Spiroplasma poulsonii

Class: Purine metabolism. Proteins placed by automatic annotation (unreviewed entries).

Sub-pathway: AMP from ADP
Step 1 of 1: adenylate kinase (EC 2.7.4.3). Genes: adk (SMSRO_SF005460, A0A2P6FBC7)
  AMP + ATP = 2 ADP [RHEA:12973]

Sub-pathway: AMP from adenine
Step 1 of 1: adenine phosphoribosyltransferase (EC 2.4.2.7). Genes: apt (SMSRO_SF008320, A0A2P6FCC9)
  AMP + diphosphate = 5-phospho-alpha-D-ribose 1-diphosphate + adenine [RHEA:16609]
